A KEGG organism pathway
Organism: Mycobacterium paragordonae (Prokaryotes > Bacteria > Actinomycetota > Mycobacterium)
The steps and any description are KEGG's general ones. This genome's genes are matched to them by orthology.

Reaction sequence 1:
Step 1: 5-Phospho-alpha-D-ribose 1-diphosphate + L-Glutamine => 5-Phosphoribosylamine. 5-Phosphoribosylamine + Diphosphate + L-Glutamate <=> L-Glutamine + 5-Phospho-alpha-D-ribose 1-diphosphate + H2O (R01072, EC 2.4.2.14). Catalysed by amidophosphoribosyltransferase: C0J29_26685.
Step 2: 5-Phosphoribosylamine => 5'-Phosphoribosylglycinamide. ATP + 5-Phosphoribosylamine + Glycine <=> ADP + Orthophosphate + 5'-Phosphoribosylglycinamide (R04144, EC 6.3.4.13). Catalysed by phosphoribosylamine---glycine ligase: C0J29_26920.
Step 3: 5'-Phosphoribosylglycinamide => 5'-Phosphoribosyl-N-formylglycinamide. 10-Formyltetrahydrofolate + 5'-Phosphoribosylglycinamide <=> Tetrahydrofolate + 5'-Phosphoribosyl-N-formylglycinamide (R04325, EC 2.1.2.2). Catalysed by phosphoribosylglycinamide formyltransferase 1: C0J29_25045. Alternatively: Formate + ATP + 5'-Phosphoribosylglycinamide <=> ADP + Orthophosphate + 5'-Phosphoribosyl-N-formylglycinamide (R06974, EC 6.3.1.21). Catalysed by phosphoribosylglycinamide formyltransferase 2: C0J29_03800.
Step 4: 5'-Phosphoribosyl-N-formylglycinamide => 2-(Formamido)-N1-(5'-phosphoribosyl)acetamidine. ATP + 5'-Phosphoribosyl-N-formylglycinamide + L-Glutamine + H2O <=> ADP + Orthophosphate + 2-(Formamido)-N1-(5'-phosphoribosyl)acetamidine + L-Glutamate (R04463, EC 6.3.5.3). Catalysed by phosphoribosylformylglycinamidine synthase subunit PurS: C0J29_26825; phosphoribosylformylglycinamidine synthase subunit PurQ / glutaminase: C0J29_26820; phosphoribosylformylglycinamidine synthase subunit PurL: C0J29_26720.
Step 5: 2-(Formamido)-N1-(5'-phosphoribosyl)acetamidine => Aminoimidazole ribotide. ATP + 2-(Formamido)-N1-(5'-phosphoribosyl)acetamidine <=> ADP + Orthophosphate + Aminoimidazole ribotide (R04208, EC 6.3.3.1). Catalysed by phosphoribosylformylglycinamidine cyclo-ligase: C0J29_26680.
Step 6: Aminoimidazole ribotide => 5-Carboxyamino-1-(5-phospho-D-ribosyl)imidazole. ATP + Aminoimidazole ribotide + HCO3- <=> ADP + Orthophosphate + 5-Carboxyamino-1-(5-phospho-D-ribosyl)imidazole (R07404, EC 6.3.4.18). Catalysed by 5-(carboxyamino)imidazole ribonucleotide synthase: C0J29_07025.
Step 7: 5-Carboxyamino-1-(5-phospho-D-ribosyl)imidazole <=> 1-(5-Phospho-D-ribosyl)-5-amino-4-imidazolecarboxylate (R07405, EC 5.4.99.18). Catalysed by 5-(carboxyamino)imidazole ribonucleotide mutase: purE (C0J29_07030).
Step 8: 1-(5-Phospho-D-ribosyl)-5-amino-4-imidazolecarboxylate <=> 1-(5'-Phosphoribosyl)-5-amino-4-(N-succinocarboxamide)-imidazole. ATP + 1-(5-Phospho-D-ribosyl)-5-amino-4-imidazolecarboxylate + L-Aspartate <=> ADP + Orthophosphate + 1-(5'-Phosphoribosyl)-5-amino-4-(N-succinocarboxamide)-imidazole (R04591, EC 6.3.2.6). Catalysed by phosphoribosylaminoimidazole-succinocarboxamide synthase: C0J29_26865.
Step 9: 1-(5'-Phosphoribosyl)-5-amino-4-(N-succinocarboxamide)-imidazole <=> 1-(5'-Phosphoribosyl)-5-amino-4-imidazolecarboxamide. 1-(5'-Phosphoribosyl)-5-amino-4-(N-succinocarboxamide)-imidazole <=> Fumarate + 1-(5'-Phosphoribosyl)-5-amino-4-imidazolecarboxamide (R04559, EC 4.3.2.2). Catalysed by adenylosuccinate lyase: C0J29_26885.
Step 10: 1-(5'-Phosphoribosyl)-5-amino-4-imidazolecarboxamide => 1-(5'-Phosphoribosyl)-5-formamido-4-imidazolecarboxamide. 10-Formyltetrahydrofolate + 1-(5'-Phosphoribosyl)-5-amino-4-imidazolecarboxamide <=> Tetrahydrofolate + 1-(5'-Phosphoribosyl)-5-formamido-4-imidazolecarboxamide (R04560, EC 2.1.2.3). Catalysed by phosphoribosylaminoimidazolecarboxamide formyltransferase / IMP cyclohydrolase: purH (C0J29_25040).
Step 11: 1-(5'-Phosphoribosyl)-5-formamido-4-imidazolecarboxamide <=> IMP. IMP + H2O <=> 1-(5'-Phosphoribosyl)-5-formamido-4-imidazolecarboxamide (R01127, EC 3.5.4.10). Catalysed by phosphoribosylaminoimidazolecarboxamide formyltransferase / IMP cyclohydrolase: purH.

Reaction sequence 2:
Step 1: IMP => Xanthosine 5'-phosphate. IMP + NAD+ + H2O <=> Xanthosine 5'-phosphate + NADH + H+ (R01130, EC 1.1.1.205). Catalysed by IMP dehydrogenase: C0J29_06335, C0J29_06340.
Step 2: Xanthosine 5'-phosphate => GMP. ATP + Xanthosine 5'-phosphate + Ammonia <=> AMP + Diphosphate + GMP (R01230, EC 6.3.5.2). Catalysed by GMP synthase (glutamine-hydrolysing): C0J29_06400. Alternatively: ATP + Xanthosine 5'-phosphate + L-Glutamine + H2O <=> AMP + Diphosphate + GMP + L-Glutamate (R01231, EC 6.3.5.2). Catalysed by GMP synthase (glutamine-hydrolysing): C0J29_06400.
Step 3: GMP <=> GDP. ATP + GMP <=> ADP + GDP (R00332, EC 2.7.4.8). Catalysed by guanylate kinase: C0J29_12530.
Step 4: GDP <=> GTP. ATP + GDP <=> ADP + GTP (R00330, EC 2.7.4.6). Catalysed by nucleoside-diphosphate kinase: C0J29_21000.

Reaction sequence 3:
Step 1: IMP => N6-(1,2-Dicarboxyethyl)-AMP. GTP + IMP + L-Aspartate <=> GDP + Orthophosphate + N6-(1,2-Dicarboxyethyl)-AMP (R01135, EC 6.3.4.4). Catalysed by adenylosuccinate synthase: C0J29_03785.
Step 2: N6-(1,2-Dicarboxyethyl)-AMP => AMP. N6-(1,2-Dicarboxyethyl)-AMP <=> Fumarate + AMP (R01083, EC 4.3.2.2). Catalysed by adenylosuccinate lyase: C0J29_26885.
Step 3: AMP <=> ADP. ATP + AMP <=> 2 ADP (R00127, EC 2.7.4.3). Catalysed by adenylate kinase: C0J29_05890.
Step 4: ADP <=> ATP. ATP + NDP <=> ADP + Nucleoside triphosphate (R00331, EC 2.7.4.6). Catalysed by nucleoside-diphosphate kinase: C0J29_21000.

Reaction sequence 4:
Step 1: ADP => dADP. dADP + Thioredoxin disulfide + H2O <=> Thioredoxin + ADP (R02017, EC 1.17.4.1). Catalysed by ribonucleoside-diphosphate reductase alpha chain: C0J29_09500; ribonucleoside-diphosphate reductase beta chain: C0J29_02755, nrdF (C0J29_09535).
Step 2: dADP <=> dATP. ATP + dADP <=> ADP + dATP (R01137, EC 2.7.4.6). Catalysed by nucleoside-diphosphate kinase: C0J29_21000.
Step 3: New starting compound: GDP => dGDP. dGDP + Thioredoxin disulfide + H2O <=> GDP + Thioredoxin (R02019, EC 1.17.4.1). Catalysed by ribonucleoside-diphosphate reductase alpha chain: C0J29_09500; ribonucleoside-diphosphate reductase beta chain: C0J29_02755, nrdF.
Step 4: dGDP <=> dGTP. ATP + dGDP <=> ADP + dGTP (R01857, EC 2.7.4.6). Catalysed by nucleoside-diphosphate kinase: C0J29_21000.
Step 5: New starting compound: CDP => dCDP. dCDP + Thioredoxin disulfide + H2O <=> Thioredoxin + CDP (R02024, EC 1.17.4.1). Catalysed by ribonucleoside-diphosphate reductase alpha chain: C0J29_09500; ribonucleoside-diphosphate reductase beta chain: C0J29_02755, nrdF.
Step 6: dCDP => dCTP. ATP + dCDP <=> ADP + dCTP (R02326, EC 2.7.4.6). Catalysed by nucleoside-diphosphate kinase: C0J29_21000.
Step 7: New starting compound: UDP => dUDP. dUDP + Thioredoxin disulfide + H2O <=> Thioredoxin + UDP (R02018, EC 1.17.4.1). Catalysed by ribonucleoside-diphosphate reductase alpha chain: C0J29_09500; ribonucleoside-diphosphate reductase beta chain: C0J29_02755, nrdF.
Step 8: dUDP => dUTP. ATP + dUDP <=> ADP + dUTP (R02331, EC 2.7.4.6). Catalysed by nucleoside-diphosphate kinase: C0J29_21000.

Further reactions:
Adenosine => Inosine. Adenosine + H2O <=> Inosine + Ammonia (R01560, EC 3.5.4.4). Catalysed by adenosine deaminase: C0J29_06785; purine-nucleoside/S-methyl-5'-thioadenosine phosphorylase / adenosine deaminase: C0J29_18005.
Inosine <=> Hypoxanthine. Inosine + Orthophosphate <=> Hypoxanthine + alpha-D-Ribose 1-phosphate (R01863, EC 2.4.2.1). Catalysed by purine-nucleoside phosphorylase: C0J29_06835; purine-nucleoside/S-methyl-5'-thioadenosine phosphorylase / adenosine deaminase: C0J29_18005.
Guanosine <=> Guanine. Guanosine + Orthophosphate <=> Guanine + alpha-D-Ribose 1-phosphate (R02147, EC 2.4.2.1). Catalysed by purine-nucleoside phosphorylase: C0J29_06835; purine-nucleoside/S-methyl-5'-thioadenosine phosphorylase / adenosine deaminase: C0J29_18005.
D-Ribose 5-phosphate => 5-Phospho-alpha-D-ribose 1-diphosphate. ATP + D-Ribose 5-phosphate <=> AMP + 5-Phospho-alpha-D-ribose 1-diphosphate (R01049, EC 2.7.6.1). Catalysed by ribose-phosphate pyrophosphokinase: C0J29_24605, C0J29_12330.
1-(5'-Phosphoribosyl)-5-amino-4-imidazolecarboxamide <=> 5-Amino-4-imidazolecarboxyamide. 1-(5'-Phosphoribosyl)-5-amino-4-imidazolecarboxamide + Diphosphate <=> 5-Amino-4-imidazolecarboxyamide + 5-Phospho-alpha-D-ribose 1-diphosphate (R04378, EC 2.4.2.7). Catalysed by adenine phosphoribosyltransferase: C0J29_12180.
Hypoxanthine => IMP. IMP + Diphosphate <=> Hypoxanthine + 5-Phospho-alpha-D-ribose 1-diphosphate (R01132, EC 2.4.2.8). Catalysed by hypoxanthine phosphoribosyltransferase: hpt (C0J29_28140).
Adenine <=> Deoxyadenosine. Deoxyadenosine + Orthophosphate <=> Adenine + 2-Deoxy-D-ribose 1-phosphate (R02557, EC 2.4.2.1). Catalysed by purine-nucleoside phosphorylase: C0J29_06835.
dAMP <=> dADP. ATP + dAMP <=> ADP + dADP (R01547, EC 2.7.4.3). Catalysed by adenylate kinase: C0J29_05890.
Deoxyadenosine => Deoxyinosine. Deoxyadenosine + H2O <=> Deoxyinosine + Ammonia (R02556, EC 3.5.4.4). Catalysed by adenosine deaminase: C0J29_06785.
Deoxyinosine <=> Hypoxanthine. Deoxyinosine + Orthophosphate <=> Hypoxanthine + 2-Deoxy-D-ribose 1-phosphate (R02748, EC 2.4.2.1). Catalysed by purine-nucleoside phosphorylase: C0J29_06835.
AMP <=> Adenine. AMP + Diphosphate <=> Adenine + 5-Phospho-alpha-D-ribose 1-diphosphate (R00190, EC 2.4.2.7). Catalysed by adenine phosphoribosyltransferase: C0J29_12180.
Inosine => Hypoxanthine. Inosine + H2O <=> Hypoxanthine + D-Ribose (R01770, EC 3.2.2.1). Catalysed by purine nucleosidase: C0J29_06430.
Adenosine <=> AMP. ATP + Adenosine <=> ADP + AMP (R00185, EC 2.7.1.20). Catalysed by adenosine kinase: C0J29_18245.
Adenosine => Adenine. Adenosine + H2O <=> Adenine + D-Ribose (R01245, EC 3.2.2.1). Catalysed by purine nucleosidase: C0J29_06430.
Adenosine <=> Adenine. Adenosine + Orthophosphate <=> Adenine + alpha-D-Ribose 1-phosphate (R01561, EC 2.4.2.1). Catalysed by purine-nucleoside phosphorylase: C0J29_06835; purine-nucleoside/S-methyl-5'-thioadenosine phosphorylase / adenosine deaminase: C0J29_18005.
Xanthine => Xanthosine 5'-phosphate. Xanthosine 5'-phosphate + Diphosphate <=> Xanthine + 5-Phospho-alpha-D-ribose 1-diphosphate (R02142, EC 2.4.2.8). Catalysed by hypoxanthine phosphoribosyltransferase: hpt.
Xanthosine => Xanthine. Xanthosine + H2O <=> Xanthine + D-Ribose (R02143, EC 3.2.2.1). Catalysed by purine nucleosidase: C0J29_06430.
Xanthosine <=> Xanthine. Xanthosine + Orthophosphate <=> Xanthine + alpha-D-Ribose 1-phosphate (R02297, EC 2.4.2.1). Catalysed by purine-nucleoside phosphorylase: C0J29_06835.
Urea => HCO3- + Ammonia. Urea + 2 H2O <=> HCO3- + 2 Ammonia (R13420, EC 3.5.1.5). Catalysed by urease subunit alpha: C0J29_15695; urease subunit beta: C0J29_15690; urease subunit gamma: C0J29_15685.
ADP => P1,P4-Bis(5'-adenosyl)tetraphosphate. ADP + ATP <=> Orthophosphate + P1,P4-Bis(5'-adenosyl)tetraphosphate (R00126, EC 2.7.7.53). Catalysed by ATP adenylyltransferase: C0J29_12010.
ATP => AMP. ATP + H2O <=> AMP + Diphosphate (R00087, EC 3.6.1.9). Catalysed by nucleoside triphosphate diphosphatase: C0J29_24570.
ATP => 3',5'-Cyclic AMP. ATP <=> 3',5'-Cyclic AMP + Diphosphate (R00089, EC 4.6.1.1). Catalysed by adenylate cyclase: C0J29_21315, C0J29_22880, C0J29_24070, C0J29_28215, C0J29_30735, C0J29_32045, C0J29_01105, C0J29_01490, C0J29_06225, C0J29_07285, C0J29_13745, C0J29_15155.
3',5'-Cyclic AMP => AMP. 3',5'-Cyclic AMP + H2O <=> AMP (R00191, EC 3.1.4.53). Catalysed by 3',5'-cyclic-AMP phosphodiesterase: C0J29_26710.
GMP => IMP. IMP + Ammonia + NADP+ <=> GMP + NADPH + H+ (R01134, EC 1.7.1.7). Catalysed by GMP reductase: C0J29_15640.
Guanosine => Guanine. Guanosine + H2O <=> Guanine + D-Ribose (R01677, EC 3.2.2.1). Catalysed by purine nucleosidase: C0J29_06430.
Guanine => GMP. GMP + Diphosphate <=> Guanine + 5-Phospho-alpha-D-ribose 1-diphosphate (R01229, EC 2.4.2.8). Catalysed by hypoxanthine phosphoribosyltransferase: hpt.
dGTP => dGMP. dGTP + H2O <=> dGMP + Diphosphate (R01855, EC 3.6.1.-). Catalysed by XTP/dITP diphosphohydrolase: rdgB (C0J29_22280).
dGMP <=> dGDP. ATP + dGMP <=> ADP + dGDP (R02090, EC 2.7.4.8). Catalysed by guanylate kinase: C0J29_12530.
N6-Succino-2-amino-2'-deoxyadenylate => dZMP. N6-Succino-2-amino-2'-deoxyadenylate <=> dZMP + Fumarate (R12851, EC 4.3.2.2). Catalysed by adenylosuccinate lyase: C0J29_26885.
dZMP => dZDP. dZMP + ATP <=> dZDP + ADP (R12852, EC 2.7.4.8). Catalysed by guanylate kinase: C0J29_12530.
dZDP => dZTP. dZDP + ATP <=> dZTP + ADP (R12853, EC 2.7.4.6). Catalysed by nucleoside-diphosphate kinase: C0J29_21000.
Deoxyguanosine <=> Guanine. Deoxyguanosine + Orthophosphate <=> Guanine + 2-Deoxy-D-ribose 1-phosphate (R01969, EC 2.4.2.1). Catalysed by purine-nucleoside phosphorylase: C0J29_06835.
dGTP => Deoxyguanosine. dGTP + H2O <=> Deoxyguanosine + Triphosphate (R01856, EC 3.1.5.1). Catalysed by dGTPase: C0J29_20405.
GTP => GMP. GTP + H2O <=> GMP + Diphosphate (R00426, EC 3.6.1.9). Catalysed by nucleoside triphosphate diphosphatase: C0J29_24570.
GTP => Guanosine 3'-diphosphate 5'-triphosphate. ATP + GTP <=> AMP + Guanosine 3'-diphosphate 5'-triphosphate (R00429, EC 2.7.6.5). Catalysed by GTP diphosphokinase / guanosine-3',5'-bis(diphosphate) 3'-diphosphatase: C0J29_12190.
Guanosine 3'-diphosphate 5'-triphosphate <=> Guanosine 3',5'-bis(diphosphate). Guanosine 3'-diphosphate 5'-triphosphate + H2O <=> Guanosine 3',5'-bis(diphosphate) + Orthophosphate (R03409, EC 3.6.1.11, 3.6.1.40). Catalysed by exopolyphosphatase / guanosine-5'-triphosphate,3'-diphosphate pyrophosphatase: C0J29_24545, C0J29_04510.
Guanosine 3',5'-bis(diphosphate) <=> GDP. Guanosine 3',5'-bis(diphosphate) + H2O <=> GDP + Diphosphate (R00336, EC 3.1.7.2). Catalysed by GTP diphosphokinase / guanosine-3',5'-bis(diphosphate) 3'-diphosphatase: C0J29_12190.
GTP => 3',5'-Cyclic GMP. GTP <=> 3',5'-Cyclic GMP + Diphosphate (R00434, EC 4.6.1.1). Catalysed by adenylate cyclase: C0J29_21315, C0J29_22880, C0J29_24070, C0J29_28215, C0J29_30735, C0J29_32045, C0J29_01105, C0J29_01490, C0J29_06225, C0J29_07285, C0J29_13745, C0J29_15155.
IDP <=> ITP. ATP + IDP <=> ADP + ITP (R00722, EC 2.7.4.6). Catalysed by nucleoside-diphosphate kinase: C0J29_21000.
ITP => IMP. ITP + H2O <=> IMP + Diphosphate (R00720, EC 3.6.1.66). Catalysed by XTP/dITP diphosphohydrolase: rdgB; nucleoside triphosphate diphosphatase: C0J29_24570.
alpha-D-Ribose 1-phosphate <=> D-Ribose 5-phosphate (R01057, EC 5.4.2.2). Catalysed by phosphoglucomutase: C0J29_09100.
XTP => Xanthosine 5'-phosphate. XTP + H2O <=> Xanthosine 5'-phosphate + Diphosphate (R02720, EC 3.6.1.66). Catalysed by XTP/dITP diphosphohydrolase: rdgB.
dIDP <=> dITP. ATP + dIDP <=> ADP + dITP (R03530, EC 2.7.4.6). Catalysed by nucleoside-diphosphate kinase: C0J29_21000.
dITP => 2'-Deoxyinosine 5'-phosphate. dITP + H2O <=> 2'-Deoxyinosine 5'-phosphate + Diphosphate (R03531, EC 3.6.1.66). Catalysed by XTP/dITP diphosphohydrolase: rdgB.
Sulfate => Adenylyl sulfate. ATP + Sulfate <=> Diphosphate + Adenylyl sulfate (R00529, EC 2.7.7.4). Catalysed by bifunctional enzyme CysN/CysC: cysC (C0J29_22725), cysC (C0J29_23370); sulfate adenylyltransferase subunit 2: C0J29_22730, C0J29_23365.
Adenylyl sulfate => 3'-Phosphoadenylyl sulfate. ATP + Adenylyl sulfate <=> ADP + 3'-Phosphoadenylyl sulfate (R00509, EC 2.7.1.25). Catalysed by bifunctional enzyme CysN/CysC: cysC.
Adenylyl sulfate => P1,P4-Bis(5'-adenosyl)tetraphosphate. Adenylyl sulfate + ATP <=> Sulfate + P1,P4-Bis(5'-adenosyl)tetraphosphate (R01618, EC 2.7.7.53). Catalysed by ATP adenylyltransferase: C0J29_12010.

Name of this pathway: Purine metabolism - Mycobacterium paragordonae
KEGG pathway mpag00230
Class: Metabolism > Nucleotide metabolism

Modules complete in this genome:
De novo purine biosynthesis, PRPP + glutamine => IMP (M00048)
Adenine ribonucleotide biosynthesis, IMP => ADP,ATP (M00049)
Guanine ribonucleotide biosynthesis, IMP => GDP,GTP (M00050)
Deoxyribonucleotide biosynthesis, ADP/GDP/CDP/UDP => dATP/dGTP/dCTP/dUTP (M00053)
PRPP biosynthesis, ribose-5P => PRPP (M00005)
